# Arginine biosynthesis - Paludibacterium flexuosum
KEGG pathway pflx00220
Organism: Paludibacterium flexuosum (Prokaryotes > Bacteria > Betaproteobacteria > Paludibacterium)
Derived from the reference map by orthology, which does not show that the pathway is active here.
Only part of this genome's gene assignments is listed here.
Class: Metabolism > Amino acid metabolism

Reactions
* N-Acetyl-L-glutamate 5-phosphate => N-Acetyl-L-glutamate 5-semialdehyde. N-Acetyl-L-glutamate 5-semialdehyde + Orthophosphate + NADP+ <=> N-Acetyl-L-glutamate 5-phosphate + NADPH + H+ (R03443, EC 1.2.1.38). Catalysed by N-acetyl-gamma-glutamyl-phosphate reductase: argC (THUN1379_16050).
* N-(L-Arginino)succinate => L-Arginine + Fumarate. N-(L-Arginino)succinate <=> Fumarate + L-Arginine (R01086, EC 4.3.2.1). Catalysed by argininosuccinate lyase: argH (THUN1379_20400).
* L-Glutamine => Carbamoyl phosphate. 2 ATP + L-Glutamine + HCO3- + H2O <=> 2 ADP + Orthophosphate + L-Glutamate + Carbamoyl phosphate (R00575, EC 6.3.5.5). Catalysed by carbamoyl-phosphate synthase large subunit: carB (THUN1379_28520).
* L-Arginine <=> L-Citrulline. L-Arginine + H2O <=> L-Citrulline + Ammonia (R00552, EC 3.5.3.6). Catalysed by arginine deiminase: arcA_1 (THUN1379_13700), arcA_2 (THUN1379_28710).
* L-Glutamine => Ammonia. L-Glutamine + H2O <=> L-Glutamate + Ammonia (R00256, EC 6.3.5.5). Catalysed by carbamoyl-phosphate synthase large subunit: carB.
